(S)-3-hydroxy-3-methylglutaryl-CoA degradation in Gossypium harknessii

Class: Metabolic intermediate metabolism. Proteins placed by automatic annotation (unreviewed entries).

Sub-pathway: acetoacetate from (S)-3-hydroxy-3-methylglutaryl-CoA
Step 1 of 1: hydroxymethylglutaryl-CoA lyase (EC 4.1.3.4). Genes: Gohar_015306 (A0A7J9FZT7), Gohar_014236 (A0A7J9H2T8), Gohar_025651 (A0A7J9I6L7)
  (3S)-3-hydroxy-3-methylglutaryl-CoA = acetoacetate + acetyl-CoA [RHEA:24404]
